Organism: Petunia axillaris
Source: MapMan bin assignment (PLAZA 5.0)

Genes assigned to this bin (27):
Peaxi162Scf00003g00301, Peaxi162Scf00003g00313, Peaxi162Scf00003g00315, Peaxi162Scf00005g00322, Peaxi162Scf00016g03312, Peaxi162Scf00073g01325, Peaxi162Scf00089g00142, Peaxi162Scf00094g00094, Peaxi162Scf00118g00031, Peaxi162Scf00118g00063, Peaxi162Scf00164g00125, Peaxi162Scf00182g00101, Peaxi162Scf00182g00102, Peaxi162Scf00182g01127, Peaxi162Scf00263g00918, Peaxi162Scf00472g00210, Peaxi162Scf00480g00023, Peaxi162Scf00527g00073, Peaxi162Scf00527g00075, Peaxi162Scf00661g00004, Peaxi162Scf00771g00032, Peaxi162Scf00771g00033, Peaxi162Scf00918g00415, Peaxi162Scf00920g00026, Peaxi162Scf00981g00110,
Peaxi162Scf01026g00023, Peaxi162Scf01132g00039

MapMan bin: Protein modification > phosphorylation > TKL protein kinase superfamily > protein kinase (L-lectin)
Identifier: 18.4.1.19
Parent bin: Protein modification > phosphorylation > TKL protein kinase superfamily
